Pyridoxal 5'-phosphate biosynthesis in Carboxydocella thermautotrophica DSM 16521

Class: Cofactor biosynthesis. Proteins placed by automatic annotation (unreviewed entries).

Member: pyridoxal 5'-phosphate synthase (glutamine hydrolyzing) (EC 4.3.3.6). Genes: pdxS (SAMN02745885_00600, A0A1T4MJK7)
  aldehydo-D-ribose 5-phosphate + D-glyceraldehyde 3-phosphate + L-glutamine = pyridoxal 5'-phosphate + L-glutamate + phosphate + 3 H2O + H(+) [RHEA:31507]
Member: pyridoxal 5'-phosphate synthase (glutamine hydrolyzing) (EC 4.3.3.6); glutaminase (EC 3.5.1.2). Genes: pdxT (SAMN02745885_00599, A0A1T4MJA3)
  aldehydo-D-ribose 5-phosphate + D-glyceraldehyde 3-phosphate + L-glutamine = pyridoxal 5'-phosphate + L-glutamate + phosphate + 3 H2O + H(+) [RHEA:31507]
  L-glutamine + H2O = L-glutamate + NH4(+) [RHEA:15889]
